Organism: Verrucosispora sioxanthis. Proteins placed by automatic annotation (unreviewed entries).

Sub-pathway: L-homoserine from L-aspartate
Step 1 of 3: aspartate kinase (EC 2.7.2.4). Genes: ENC19_27965 (A0A6M1LD37)
  L-aspartate + ATP = 4-phospho-L-aspartate + ADP [RHEA:23776]
Step 2 of 3: aspartate-semialdehyde dehydrogenase (EC 1.2.1.11). Genes: asd (ENC19_13585, A0A6M1KZP1), asd (ENC19_27970, A0A6M1LDD6)
  L-aspartate 4-semialdehyde + phosphate + NADP(+) = 4-phospho-L-aspartate + NADPH + H(+) [RHEA:24284]
Step 3 of 3: homoserine dehydrogenase (EC 1.1.1.3). Genes: ENC19_14165 (A0A6M1L3X8)
  L-homoserine + NAD(+) = L-aspartate 4-semialdehyde + NADH + H(+) [RHEA:15757]
  L-homoserine + NADP(+) = L-aspartate 4-semialdehyde + NADPH + H(+) [RHEA:15761]

Sub-pathway: L-methionine from L-homocysteine (MetE route)
Step 1 of 1: 5-methyltetrahydropteroyltriglutamate--homocysteine S-methyltransferase (EC 2.1.1.14). Genes: metE (ENC19_22760, A0A6M1LAQ1)
  5-methyltetrahydropteroyltri-L-glutamate + L-homocysteine = tetrahydropteroyltri-L-glutamate + L-methionine [RHEA:21196]

Sub-pathway: L-methionine from L-homocysteine (MetH route)
Step 1 of 1: methionine synthase (EC 2.1.1.13). Genes: metH (ENC19_11925, A0A6M1KW21)
  (6S)-5-methyl-5,6,7,8-tetrahydrofolate + L-homocysteine = (6S)-5,6,7,8-tetrahydrofolate + L-methionine [RHEA:11172]

Pathway: L-methionine biosynthesis via de novo pathway (amino-acid biosynthesis) in Verrucosispora sioxanthis.
